MapMan bin: Protein biosynthesis > ribosome biogenesis > small ribosomal subunit (SSU) > SSU proteome > component RPS27a
Species: Elaeis guineensis
Database: MapMan bin assignment (PLAZA 5.0)
Identifier: 17.1.3.1.29
Parent bin: Protein biosynthesis > ribosome biogenesis > small ribosomal subunit (SSU) > SSU proteome

Genes assigned to this bin (5):
p5.00_sc00007_p0199 p5.00_sc00010_p0023 p5.00_sc00025_p0183 p5.00_sc00033_p0194 p5.00_sc00033_p0195
